Organism: Glycine max
Source: MapMan bin assignment (PLAZA 5.0)

Genes assigned to this bin (4):
LOC100816874, LOC100527911, LOC100779794, LOC100812117

MapMan bin: Protein biosynthesis > ribosome biogenesis > small ribosomal subunit (SSU) > SSU proteome > component RPS16
Identifier: 17.1.3.1.18
Parent bin: Protein biosynthesis > ribosome biogenesis > small ribosomal subunit (SSU) > SSU proteome
